Pathway: Glycolysis / Gluconeogenesis - Lates calcarifer (barramundi perch)
KEGG pathway lcf00010
Organism: Lates calcarifer (barramundi perch) (Eukaryotes > Animals > Fishes > other Teleostei)
Projected from a reference pathway through KEGG orthologs, so not all of it need apply to this organism.
Class: Metabolism > Carbohydrate metabolism

Glycolysis is the process of converting glucose into pyruvate and generating small amounts of ATP (energy) and NADH (reducing power). It is a central pathway that produces important precursor metabolites: six-carbon compounds of glucose-6P and fructose-6P and three-carbon compounds of glycerone-P, glyceraldehyde-3P, glycerate-3P, phosphoenolpyruvate, and pyruvate. Acetyl-CoA, another important precursor metabolite, is produced by oxidative decarboxylation of pyruvate. When the enzyme genes of this pathway are examined in completely sequenced genomes, the reaction steps of three-carbon compounds from glycerone-P to pyruvate form a conserved core module, which is found in almost all organisms and which sometimes contains operon structures in bacterial genomes. Gluconeogenesis is a synthesis pathway of glucose from noncarbohydrate precursors. It is essentially a reversal of glycolysis with minor variations of alternative paths.

Glycolysis (Embden-Meyerhof pathway), glucose => pyruvate (module M00001, complete in this genome)
1. alpha-D-Glucose => alpha-D-Glucose 6-phosphate. ATP + alpha-D-Glucose <=> ADP + alpha-D-Glucose 6-phosphate (R01786, EC 2.7.1.1, 2.7.1.2). Catalysed by hexokinase: 108876950, 108876951, hk2 (108878545), 108880812, 108896045; glucokinase: gck (108881204). Alternatively: alpha-D-Glucose + ADP <=> alpha-D-Glucose 6-phosphate + AMP (R09085, EC 2.7.1.147). Catalysed by ADP-dependent glucokinase: adpgk2 (108877019), adpgk (108883016).
2. alpha-D-Glucose 6-phosphate <=> D-Fructose 6-phosphate (R13199, EC 5.3.1.9). Catalysed by glucose-6-phosphate isomerase: gpib (108877065), gpia (108885229).
3. D-Fructose 6-phosphate => D-Fructose 1,6-bisphosphate. ATP + D-Fructose 6-phosphate <=> ADP + D-Fructose 1,6-bisphosphate (R00756, EC 2.7.1.11). Catalysed by 6-phosphofructokinase 1: pfkma (108876477), pfkla (108880468), 108880954, pfkmb (108881444), pfkpa (108898303).
4. D-Fructose 1,6-bisphosphate <=> Glycerone phosphate + D-Glyceraldehyde 3-phosphate (R01068, EC 4.1.2.13). Catalysed by fructose-bisphosphate aldolase, class I: aldoca (108876098), aldoab (108884457), aldocb (108893551), 108898144, aldob (108899210).
5. Glycerone phosphate <=> D-Glyceraldehyde 3-phosphate. D-Glyceraldehyde 3-phosphate <=> Glycerone phosphate (R01015, EC 5.3.1.1). Catalysed by triosephosphate isomerase (TIM): tpi1b (108880740), tpi1a (108887528).
6. D-Glyceraldehyde 3-phosphate <=> 3-Phospho-D-glyceroyl phosphate. D-Glyceraldehyde 3-phosphate + Orthophosphate + NAD+ <=> 3-Phospho-D-glyceroyl phosphate + NADH + H+ (R01061, EC 1.2.1.12). Catalysed by glyceraldehyde 3-phosphate dehydrogenase (phosphorylating): 108886974, gapdh (108887350); glyceraldehyde-3-phosphate dehydrogenase (phosphorylating), spermatogenic: gapdhs (108888247).
7. 3-Phospho-D-glyceroyl phosphate <=> 3-Phospho-D-glycerate. ATP + 3-Phospho-D-glycerate <=> ADP + 3-Phospho-D-glyceroyl phosphate (R01512, EC 2.7.2.3). Catalysed by phosphoglycerate kinase: pgk1 (108893359).
8. 3-Phospho-D-glycerate <=> 2-Phospho-D-glycerate. 2-Phospho-D-glycerate <=> 3-Phospho-D-glycerate (R01518, EC 5.4.2.11). Catalysed by 2,3-bisphosphoglycerate-dependent phosphoglycerate mutase: pgam1b (108875713), 108884292, pgam2 (108886054); bisphosphoglycerate/phosphoglycerate mutase: bpgm (108888560).
9. 2-Phospho-D-glycerate <=> Phosphoenolpyruvate. 2-Phospho-D-glycerate <=> Phosphoenolpyruvate + H2O (R00658, EC 4.2.1.11). Catalysed by enolase 1/2/3: eno1a (108876403), 108880749, 108887527, eno1b (108889362), eno3 (108892698), 108892773; enolase 4: eno4 (108884813), 108886076.
10. Phosphoenolpyruvate => Pyruvate. ATP + Pyruvate <=> ADP + Phosphoenolpyruvate (R00200, EC 2.7.1.40). Catalysed by pyruvate kinase: 108876721, pkma (108876961), pklr (108885902).

Gluconeogenesis, oxaloacetate => fructose-6P (module M00003, complete in this genome)
1. Oxaloacetate => Phosphoenolpyruvate. GTP + Oxaloacetate <=> GDP + Phosphoenolpyruvate + CO2 (R00431, EC 4.1.1.32). Catalysed by phosphoenolpyruvate carboxykinase (GTP): pck1 (108884388), 108889731, pck2 (108898233). Alternatively: ITP + Oxaloacetate <=> IDP + Phosphoenolpyruvate + CO2 (R00726, EC 4.1.1.32). Catalysed by phosphoenolpyruvate carboxykinase (GTP): pck1, 108889731, pck2.
2. Phosphoenolpyruvate <=> 2-Phospho-D-glycerate. Reaction R00658 (eno1a, 108880749, 108887527, eno1b, eno3, 108892773, eno4, 108886076), as in step 9 of module M00001.
3. 2-Phospho-D-glycerate <=> 3-Phospho-D-glycerate. Reaction R01518 (pgam1b, 108884292, pgam2, bpgm), as in step 8 of module M00001.
4. 3-Phospho-D-glycerate <=> 3-Phospho-D-glyceroyl phosphate. Reaction R01512 (pgk1), as in step 7 of module M00001.
5. 3-Phospho-D-glyceroyl phosphate <=> D-Glyceraldehyde 3-phosphate. Reaction R01061 (108886974, gapdh, gapdhs), as in step 6 of module M00001.
6. D-Glyceraldehyde 3-phosphate <=> Glycerone phosphate. Reaction R01015 (tpi1b, tpi1a), as in step 5 of module M00001.
7. Glycerone phosphate + D-Glyceraldehyde 3-phosphate <=> D-Fructose 1,6-bisphosphate. Reaction R01068 (aldoca, aldoab, aldocb, 108898144, aldob), as in step 4 of module M00001.
8. D-Fructose 1,6-bisphosphate => D-Fructose 6-phosphate. D-Fructose 1,6-bisphosphate + H2O <=> D-Fructose 6-phosphate + Orthophosphate (R00762, EC 3.1.3.11). Catalysed by fructose-1,6-bisphosphatase I: 108878359, fbp2 (108878361), fbp1b (108883270).

Pyruvate oxidation, pyruvate => acetyl-CoA (module M00307, complete in this genome)
1. Pyruvate + Thiamin diphosphate => 2-(alpha-Hydroxyethyl)thiamine diphosphate. Pyruvate + Thiamin diphosphate <=> 2-(alpha-Hydroxyethyl)thiamine diphosphate + CO2 (R00014, EC 1.2.4.1). Catalysed by pyruvate dehydrogenase E1 component subunit alpha: pdha1b (108885024), pdha1a (108893319); pyruvate dehydrogenase E1 component subunit beta: pdhb (108874779).
2. 2-(alpha-Hydroxyethyl)thiamine diphosphate + Enzyme N6-(lipoyl)lysine <=> [Dihydrolipoyllysine-residue acetyltransferase] S-acetyldihydrolipoyllysine + Thiamin diphosphate (R03270, EC 1.2.4.1). Catalysed by pyruvate dehydrogenase E1 component subunit alpha: pdha1b, pdha1a; pyruvate dehydrogenase E1 component subunit beta: pdhb.
3. [Dihydrolipoyllysine-residue acetyltransferase] S-acetyldihydrolipoyllysine <=> Acetyl-CoA + Enzyme N6-(dihydrolipoyl)lysine. Acetyl-CoA + Enzyme N6-(dihydrolipoyl)lysine <=> CoA + [Dihydrolipoyllysine-residue acetyltransferase] S-acetyldihydrolipoyllysine (R02569, EC 2.3.1.12). Catalysed by pyruvate dehydrogenase E2 component (dihydrolipoyllysine-residue acetyltransferase): dlat (108893840).
* Alternative to steps 1-3: Pyruvate => Acetyl-CoA. Pyruvate + CoA + NAD+ <=> Acetyl-CoA + CO2 + NADH + H+ (R00209, EC 1.2.1.104). Catalysed by pyruvate dehydrogenase E1 component subunit alpha: pdha1b, pdha1a; pyruvate dehydrogenase E1 component subunit beta: pdhb; dihydrolipoyl dehydrogenase: dldh (108902871); pyruvate dehydrogenase E2 component (dihydrolipoyllysine-residue acetyltransferase): dlat.
4. Enzyme N6-(dihydrolipoyl)lysine <=> Enzyme N6-(lipoyl)lysine. Enzyme N6-(dihydrolipoyl)lysine + NAD+ <=> Enzyme N6-(lipoyl)lysine + NADH + H+ (R07618, EC 1.8.1.4). Catalysed by dihydrolipoyl dehydrogenase: dldh.

Further reactions
* alpha-D-Glucose <=> beta-D-Glucose (R01602, EC 5.1.3.3). Catalysed by aldose 1-epimerase: 108880397, galm (108895347).
* beta-D-Glucose => beta-D-Glucose 6-phosphate. ATP + beta-D-Glucose <=> ADP + beta-D-Glucose 6-phosphate (R01600, EC 2.7.1.1, 2.7.1.2). Catalysed by hexokinase: 108876950, 108876951, hk2, 108880812, 108896045; glucokinase: gck.
* beta-D-Glucose <=> beta-D-Glucose 6-phosphate. beta-D-Glucose + ADP <=> beta-D-Glucose 6-phosphate + AMP (R09086, EC 2.7.1.147). Catalysed by ADP-dependent glucokinase: adpgk2, adpgk.
* alpha-D-Glucose 6-phosphate => alpha-D-Glucose. alpha-D-Glucose 6-phosphate + H2O <=> alpha-D-Glucose + Orthophosphate (R01788, EC 3.1.3.9). Catalysed by glucose-6-phosphatase: g6pc3 (108876681), g6pc1a.2 (108885148), 108885149, 108886648, 108886652, 108886653, 108888663, 108897830.
* alpha-D-Glucose 6-phosphate <=> beta-D-Glucose 6-phosphate (R02739, EC 5.3.1.9). Catalysed by glucose-6-phosphate isomerase: gpib, gpia.
* alpha-D-Glucose 6-phosphate <=> beta-D-Fructose 6-phosphate (R02740, EC 5.3.1.9). Catalysed by glucose-6-phosphate isomerase: gpib, gpia.
* 3-Phospho-D-glyceroyl phosphate <=> 2,3-Bisphospho-D-glycerate (R01662, EC 5.4.2.4). Catalysed by bisphosphoglycerate/phosphoglycerate mutase: bpgm.
* 2,3-Bisphospho-D-glycerate <=> 3-Phospho-D-glycerate. 2,3-Bisphospho-D-glycerate + Protein histidine <=> 3-Phospho-D-glycerate + Protein N(tau)-phospho-L-histidine (R01516, EC 5.4.2.11). Catalysed by bisphosphoglycerate/phosphoglycerate mutase: bpgm.
* 2,3-Bisphospho-D-glycerate => 2-Phospho-D-glycerate. 2,3-Bisphospho-D-glycerate + H2O <=> 2-Phospho-D-glycerate + Orthophosphate (R09532, EC 3.1.3.80). Catalysed by multiple inositol-polyphosphate phosphatase / 2,3-bisphosphoglycerate 3-phosphatase: 108891493, 108891621, 108897275, 108897293.
* Acetate => Acetyl-CoA. ATP + Acetate + CoA <=> AMP + Diphosphate + Acetyl-CoA (R00235, EC 6.2.1.1). Catalysed by acetyl-CoA synthetase: acss2 (108873283), acss1 (108873845), acss2l (108884237), 108895628.
* Acetaldehyde <=> Acetate. Acetaldehyde + NAD+ + H2O <=> Acetate + NADH + H+ (R00710, EC 1.2.1.3). Catalysed by aldehyde dehydrogenase (NAD+): 108886103, aldh3a2b (108893865), aldh16a1 (108898601), 108900322, 108900334; aldehyde dehydrogenase family 9 member A1: aldh9a1a.1 (108878969), aldh9a1b (108883809); aldehyde dehydrogenase family 7 member A1: aldh7a1 (108881294).
* Acetaldehyde <=> Acetate. Acetaldehyde + NADP+ + H2O <=> Acetate + NADPH + H+ (R00711, EC 1.2.1.5). Catalysed by aldehyde dehydrogenase (NAD(P)+): aldh3b4 (108878124), aldh3b1 (108898477).
* (S)-Lactate <=> Pyruvate. (S)-Lactate + NAD+ <=> Pyruvate + NADH + H+ (R00703, EC 1.1.1.27). Catalysed by L-lactate dehydrogenase: ldha (108875304), ldhbb (108888523), 108897527, 108899720.
* Ethanol <=> Acetaldehyde. Ethanol + NADP+ <=> Acetaldehyde + NADPH + H+ (R00746, EC 1.1.1.2). Catalysed by alcohol dehydrogenase (NADP+): akr1a1a (108878174), akr1a1b (108878819).
* Ethanol <=> Acetaldehyde. Ethanol + NAD+ <=> Acetaldehyde + NADH + H+ (R00754, EC 1.1.1.1). Catalysed by S-(hydroxymethyl)glutathione dehydrogenase / alcohol dehydrogenase: 108879494, 108885166, 108885167, 108897927, 108897929, 108897930, 108897931.
* D-Glucose 1-phosphate <=> alpha-D-Glucose 6-phosphate (R00959, EC 5.4.2.2). Catalysed by phosphoglucomutase: 108883822, pgm1 (108897106); phosphoglucomutase / phosphopentomutase: pgm2 (108896551).

Modules complete in this genome
* Glycolysis, core module involving three-carbon compounds (M00002)
* Gluconeogenesis, oxaloacetate => fructose-6P (M00003)
* Glycolysis (Embden-Meyerhof pathway), glucose => pyruvate (M00001)
* Pyruvate oxidation, pyruvate => acetyl-CoA (M00307)
